Organism: Digitaria exilis
Source: MapMan bin assignment (PLAZA 5.0)

Genes assigned to this bin (38):
Dexi1A01G0023140 Dexi1B01G0022120 Dexi2A01G0027820 Dexi3A01G0000180 Dexi3A01G0008750 Dexi3A01G0033090 Dexi3B01G0000110 Dexi3B01G0008900 Dexi3B01G0034500 Dexi5A01G0003340 Dexi5A01G0011960 Dexi5A01G0013070 Dexi5A01G0022950 Dexi5B01G0003380 Dexi5B01G0012290 Dexi5B01G0023220 Dexi5B01G0033580 Dexi7A01G0015830 Dexi7B01G0016530 Dexi8A01G0000110 Dexi8A01G0004610 Dexi8A01G0004630 Dexi8B01G0000110 Dexi8B01G0004030 Dexi9A01G0003240
Dexi9A01G0007520 Dexi9A01G0019410 Dexi9A01G0023840 Dexi9A01G0039840 Dexi9A01G0045820 Dexi9B01G0002990 Dexi9B01G0007180 Dexi9B01G0012200 Dexi9B01G0018970 Dexi9B01G0023240 Dexi9B01G0038870 Dexi9B01G0045100 DexiUA01G0014330

MapMan bin: RNA biosynthesis > transcriptional regulation > C2C2 transcription factor superfamily > transcription factor (DOF)
Identifier: 15.5.1.5
Parent bin: RNA biosynthesis > transcriptional regulation > C2C2 transcription factor superfamily
